Organism: Setaria viridis
Source: MapMan bin assignment (PLAZA 5.0)

Subgroup 1 (6):
LOC117835745, LOC117850468, LOC117848800, LOC117843231, LOC117850697, LOC117854740

MapMan bin: Protein modification > glycosylation > N-linked glycosylation > paucimannosidic N-glycan formation
Identifier: 18.1.1.7
Parent bin: Protein modification > glycosylation > N-linked glycosylation
Child terms with annotated genes: Protein modification > glycosylation > N-linked glycosylation > paucimannosidic N-glycan formation > beta-N-acetylhexosaminidase (HEXO) (6)
